RNA biosynthesis > RNA polymerase II-dependent transcription > transcription elongation > ELONGATOR transcription elongation complex > component ELP1
Oryza sativa Kitaake, MapMan bin assignment (PLAZA 5.0)

Identifier: 15.3.5.2.1
Parent bin: RNA biosynthesis > RNA polymerase II-dependent transcription > transcription elongation > ELONGATOR transcription elongation complex

Genes assigned to this bin (1):
- OsKitaake07g190600
